EMBL GEMs Pseudodonghicola xiamenensis DSM 18339: Inorganic Ion Transport and Metabolism
Organism: Pseudodonghicola xiamenensis DSM 18339
45 reactions and 41 genes.
The model file names no subsystems; reactions are grouped by the subsystem or pathway that their identifiers have in BiGG, VMH, KEGG or MetaCyc, so a group may be only a fragment of its pathway.

- Arsenate + 2 Reduced glutathione -> Arsenite + Oxidized glutathione + H2O in the cytosol. Arsenate reductase (EC 1.20.4.1), encoded by WP_028094929.1.
- Calcium [cytosol] + Sodium [periplasm] <-> Sodium [cytosol] + Calcium [periplasm]. Calcium / sodium antiporter (1:1), encoded by WP_028092412.1.
- H+ [cytosol] + 2 Chloride [periplasm] -> 2 Chloride [cytosol] + H+ [periplasm]. Chloride transport out via proton antiport (2:1) (periplasm), encoded by WP_035366800.1.
- 4 Cu+ + 4 H+ + O2 -> 4 Cu2+ + 2 H2O in the periplasm. Cuprous Oxidase (Cu+1) (EC 1.16.3), encoded by WP_028095398.1 or WP_028095412.1.
- Cu2+ [periplasm] -> Cu2+ [cytosol]. Copper transport in via permease (no H+), encoded by WP_028095370.1.
- ATP [cytosol] + Cu2+ [cytosol] + H2O [cytosol] -> ADP [cytosol] + H+ [cytosol] + Phosphate [cytosol] + Cu2+ [periplasm]. Copper (Cu+2) ABC transporter (periplasm) (EC 3.6.3.4), encoded by WP_028094497.1 or WP_035367132.1.
- Butanesulfonate + Reduced FMN + O2 -> Butanal + FMN + H+ + H2O + Sulfite in the cytosol. FMNH2-dependent monooxygenase (butanesulfonate) (EC 1.14.14.5), no gene assigned.
- ATP [cytosol] + H2O [cytosol] + Fe-enterobactin [periplasm] -> ADP [cytosol] + Fe-enterobactin [cytosol] + H+ [cytosol] + Phosphate [cytosol]. Fe-enterobactin transport via ABC system (periplasm) (EC 3.6.3.34), no gene assigned.
- Fe-enterobactin + 3 H2O -> 3 2,3-dihydroxybenzoylserine + Fe3+ + 3 H+ in the cytosol. Enterochelin Esterase (Fe containing), no gene assigned.
- 2 Fe-enterobactin + Reduced FMN -> 2 Enterochelin + 2 Fe2+ + FMN + 2 H+ in the cytosol. Fe-enterobactin reduction (Fe(III)-unloading), no gene assigned.
- Fe2+ [cytosol] + H+ [periplasm] -> H+ [cytosol] + Fe2+ [periplasm]. Iron (Fe+2) transport out via proton antiport (periplasm), encoded by WP_028092818.1.
- ATP [cytosol] + H2O [cytosol] + Fe2+ [periplasm] -> ADP [cytosol] + Fe2+ [cytosol] + H+ [cytosol] + Phosphate [cytosol]. Iron (II) transport via ABC system (periplasm), encoded by WP_051312453.1.
- Fe2+ [periplasm] + H+ [periplasm] -> Fe2+ [cytosol] + H+ [cytosol]. Iron (II) transport in via proton symport (periplasm), encoded by WP_028093190.1.
- Fe2+ [periplasm] -> Fe2+ [cytosol]. Iron (+2) transport in via permease (no H+), encoded by WP_028095370.1.
- 4 Fe2+ + 4 H+ + O2 -> 4 Fe3+ + 2 H2O in the periplasm. Ferroxidase (EC 1.16.3.1), encoded by WP_028095398.1 or WP_028095412.1.
- ATP [cytosol] + H2O [cytosol] + Fe3+ [periplasm] -> ADP [cytosol] + Fe3+ [cytosol] + H+ [cytosol] + Phosphate [cytosol]. Iron (III) transport via ABC system (periplasm to cytoplasm) (EC 3.6.3.30), encoded by WP_028093378.1 and WP_028093379.1 and WP_051312596.1.
- Enterochelin [periplasm] + H+ [periplasm] -> H+ [cytosol] + Enterochelin [extracellular space]. Enterochelin transport (secretion periplasm), encoded by WP_028093506.1.
- ATP [cytosol] + H2O [cytosol] + Molybdate [periplasm] -> ADP [cytosol] + H+ [cytosol] + Molybdate [cytosol] + Phosphate [cytosol]. Molybdate transport via ABC system (periplasm) (EC 3.6.3.29), encoded by (WP_028095054.1 and WP_028095055.1 and WP_035366992.1) or (WP_028094513.1 and WP_028094514.1 and WP_028094515.1 and WP_051312552.1).
- Sodium [cytosol] + 2 H+ [periplasm] -> 2 H+ [cytosol] + Sodium [periplasm]. Sodium proton antiporter (H:NA is 2) (periplasm), encoded by WP_028095102.1.
- Sodium [cytosol] + H+ [periplasm] -> H+ [cytosol] + Sodium [periplasm]. Sodium transport out via proton antiport (cytoplasm to periplasm), encoded by WP_028092088.1 or WP_028093632.1 or WP_028094292.1 or WP_035365894.1.
- Ammonium [periplasm] <-> Ammonium [cytosol]. Ammonia reversible transport (periplasm), spontaneous (no gene).
- ATP [cytosol] + H2O [cytosol] + Nickel [cytosol] -> ADP [cytosol] + H+ [cytosol] + Phosphate [cytosol] + Nickel [periplasm]. Nickle (Ni+2) ABC transporter (periplasm) (EC 3.6.3.24), encoded by WP_028094497.1.
- Nickel [cytosol] + H+ [periplasm] -> H+ [cytosol] + Nickel [periplasm]. Nickle (Ni+2) transport out via proton antiport (periplasm), encoded by WP_028092818.1 or WP_028094303.1.
- O2 [periplasm] <-> O2 [cytosol]. O2 transport via diffusion (periplasm), spontaneous (no gene).
- ATP [cytosol] + H2O [cytosol] + Salmochelin-S4-Fe-III [periplasm] -> ADP [cytosol] + H+ [cytosol] + Phosphate [cytosol] + Salmochelin-S4-Fe-III [cytosol]. Salmochelin S4 Fe III transport via ABC system periplasm, no gene assigned.
- Reduced FMN + 2 Salmochelin-S4-Fe-III -> 2 Fe2+ + FMN + 2 H+ + 2 Salmochelin-S4 in the cytosol. Salmochelin S4 Fe III reduction Fe III unloading, no gene assigned.
- H+ [periplasm] + Salmochelin-S4 [periplasm] -> H+ [cytosol] + Salmochelin-S4 [extracellular space]. Salmochelin S4 transport secretion periplasm, no gene assigned.
- H+ [periplasm] + Sulfate [periplasm] -> H+ [cytosol] + Sulfate [cytosol]. Sulfate transport in via proton symport (periplasm to cytoplasm), encoded by WP_028092894.1.
- ATP [cytosol] + H2O [cytosol] + Sulfate [periplasm] -> ADP [cytosol] + H+ [cytosol] + Phosphate [cytosol] + Sulfate [cytosol]. Sulfate transport via ABC system (periplasm) (EC 3.6.3.25), encoded by (WP_028095054.1 and WP_028095055.1 and WP_035366992.1) or (WP_028094513.1 and WP_028094514.1 and WP_028094515.1 and WP_051312552.1).
- ATP [cytosol] + H2O [cytosol] + Thiosulfate [periplasm] -> ADP [cytosol] + H+ [cytosol] + Phosphate [cytosol] + Thiosulfate [cytosol]. Thiosulfate transport via ABC system (periplasm) (EC 3.6.3.25), encoded by WP_028094513.1 and WP_028094514.1 and WP_028094515.1 and WP_051312552.1.
- ATP [cytosol] + Cadmium [cytosol] + H2O [cytosol] -> ADP [cytosol] + H+ [cytosol] + Phosphate [cytosol] + Cadmium [periplasm]. Cadmium (Cd+2) ABC transporter (periplasm) (EC 3.6.3.46), encoded by WP_028094497.1.
- Cadmium [periplasm] -> Cadmium [cytosol]. Cadmium (+2) transport in via permease (no H+), encoded by WP_028095370.1.
- Cadmium [cytosol] + H+ [periplasm] -> H+ [cytosol] + Cadmium [periplasm]. Cadmium (Cd+2) transport out via proton antiport (periplasm), encoded by WP_028092818.1 or WP_028094303.1.
- ATP [cytosol] + Co2+ [cytosol] + H2O [cytosol] -> ADP [cytosol] + H+ [cytosol] + Phosphate [cytosol] + Co2+ [periplasm]. Cobalt (Co+2) ABC transporter (periplasm), encoded by WP_028094497.1.
- Co2+ [periplasm] -> Co2+ [cytosol]. Cobalt transport in via permease (no H+), encoded by WP_028095370.1.
- Co2+ [cytosol] + H+ [periplasm] -> H+ [cytosol] + Co2+ [periplasm]. Cobalt (Co+2) transport out via proton antiport (periplasm), encoded by WP_028092818.1 or WP_028094303.1.
- H+ [periplasm] + Potassium [periplasm] -> H+ [cytosol] + Potassium [cytosol]. Potassium transport in via proton symport (periplasm), encoded by WP_028092192.1 or WP_028092988.1 or (WP_028092192.1 and WP_028093662.1).
- Potassium [cytosol] + H+ [periplasm] -> H+ [cytosol] + Potassium [periplasm]. Potassium transport out via proton antiport (periplasm), encoded by WP_028092088.1 or WP_028092951.1 or WP_028092991.1 or WP_028093632.1 or WP_028094292.1.
- Mn2+ [cytosol] + H+ [periplasm] -> H+ [cytosol] + Mn2+ [periplasm]. Manganese (Mn+2) transport out via proton antiport (periplasm), encoded by WP_028092818.1 or WP_028094303.1.
- Mn2+ [periplasm] -> Mn2+ [cytosol]. Manganese transport in via permease (no H+), encoded by WP_028095370.1.
- ATP [cytosol] + H2O [cytosol] + Mn2+ [periplasm] -> ADP [cytosol] + H+ [cytosol] + Mn2+ [cytosol] + Phosphate [cytosol]. Manganese Mn2 transport via ABC system periplasm (EC 3.6.3.35), encoded by WP_028092664.1 and WP_028092665.1 and WP_028092666.1 and WP_028092667.1.
- ATP [cytosol] + H2O [cytosol] + Zinc [cytosol] -> ADP [cytosol] + H+ [cytosol] + Phosphate [cytosol] + Zinc [periplasm]. Zinc (Zn+2) ABC transporter, efflux (periplasm) (EC 3.6.3.5), encoded by WP_028094497.1.
- Zinc [periplasm] -> Zinc [cytosol]. Zinc transport in via permease (no H+), encoded by WP_028095370.1.
- Zinc [cytosol] + H+ [periplasm] -> H+ [cytosol] + Zinc [periplasm]. Zinc (Zn+2) transport out via proton antiport (periplasm), encoded by WP_028092818.1 or WP_028094303.1.
- ATP [cytosol] + H2O [cytosol] + Zinc [periplasm] -> ADP [cytosol] + H+ [cytosol] + Phosphate [cytosol] + Zinc [cytosol]. Zinc (Zn+2) transport via ABC system (periplasm) (EC 3.6.3.5), encoded by WP_028095014.1 and WP_028095015.1 and WP_028095017.1.

Genes: WP_028094929.1, WP_028092412.1, WP_028094497.1, WP_028092818.1, WP_028094303.1, WP_028095370.1, WP_035366800.1, WP_028095398.1, WP_028095412.1, WP_035367132.1, WP_051312453.1, WP_028093190.1, WP_028093378.1, WP_028093379.1, WP_051312596.1, WP_028093506.1, WP_028092192.1, WP_028092988.1, WP_028093662.1, WP_028092088.1, WP_028092951.1, WP_028092991.1, WP_028093632.1, WP_028094292.1, WP_028092664.1, WP_028092665.1, WP_028092666.1, WP_028092667.1, WP_028095054.1, WP_028095055.1, WP_035366992.1, WP_028094513.1, WP_028094514.1, WP_028094515.1, WP_051312552.1, WP_028095102.1, WP_035365894.1, WP_028092894.1, WP_028095014.1, WP_028095015.1, WP_028095017.1